Lysine metabolism in Frischella perrara PEB0191
Subsystem of EMBL GEMs Frischella perrara PEB0191, a genome-scale metabolic model of Frischella perrara PEB0191. It holds 8 reactions and 4 genes.
The model file names no subsystems; reactions are grouped by the subsystem or pathway that their identifiers have in BiGG, VMH, KEGG or MetaCyc, so a group may be only a fragment of its pathway.

1. D Lysine2 oxoglutarate aminotransferase (DLYSOXGAT)
   2-Oxoglutarate + D-Lysine <-> D-Glutamate + 6-Amino-2-oxohexanoate  (cytosol)
   Genes: WP_039103714.1

2. D Lysinepyruvate aminotransferase (DLYSPYRAT)
   Pyruvate + D-Lysine <-> D-Alanine + 6-Amino-2-oxohexanoate  (cytosol)
   Genes: WP_039103714.1

3. Lysine oxygenase (LYSMO), EC 1.13.12.2
   L-Lysine + O2 -> CO2 + H+ + H2O + 5-Aminopentanamide  (cytosol)

4. APENTAMAH, EC 3.5.1.30
   H2O + 5-Aminopentanamide -> 5-Aminopentanoate + Ammonia  (cytosol)

5. 5-aminopentanoate:2-oxoglutarate aminotransferase (APTNAT), EC 2.6.1.48
   2-Oxoglutarate + 5-Aminopentanoate <-> L-Glutamate + 5-Oxopentanoate  (cytosol)
   Genes: WP_039103803.1

6. Glutarate-semialdehyde:NAD+ oxidoreductase (OXPTNDH), EC 1.2.1.20
   H2O + Nicotinamide adenine dinucleotide + 5-Oxopentanoate -> 2 H+ + Nicotinamide adenine dinucleotide - reduced + Glutarate  (cytosol)
   Genes: WP_039104747.1

7. Glutaryl-CoA synthetase (GLCOAS), EC 6.2.1.6
   ATP + Coenzyme A + Glutarate -> ADP + Phosphate + Glutaryl-CoA  (cytosol)
   Genes: WP_039105057.1

8. Glutaryl-CoA dehydrogenase (citosol) (GLUTCOADHc), EC 1.3.99.7
   Flavin adenine dinucleotide oxidized + H+ + Glutaryl-CoA -> Crotonoyl-CoA + CO2 + Flavin adenine dinucleotide reduced  (cytosol)

Genes: WP_039103803.1, WP_039103714.1, WP_039105057.1, WP_039104747.1